Pathway: Fanconi anemia pathway - Haliotis rubra (blacklip abalone)
KEGG pathway hrj03460
Organism: Haliotis rubra (blacklip abalone) (Eukaryotes > Animals > other Protostomes > Mollusks)
Derived from the reference map by orthology, which does not show that the pathway is active here.
Class: Genetic Information Processing > Replication and repair

[Interactions and regulation (reference wiring, genes placed by orthology)]
The complex of 124270187 [ATRIP] + 124275664 [ATR]/124289838 [ATR] phosphorylates 124256052 [FANCM], 124260413 [FANCA] and 124267281 [FANCI].
124256052 [FANCM] binds 124254311 [FAAP24] and 124280111 [APITD1]/124274656 [APITD1]/124263220 [STRA13].
124254311 [FAAP24] binds 124277700 [TELO2].
124277700 [TELO2] activates 124275664 [ATR]/124289838 [ATR].
The complex of 124278639 [USP1] + 124270734 [WDR48] inhibits 124286775 [FANCL]/124256170 [FANCL].
The complex of 124256052 [FANCM] + 124286775 [FANCL]/124256170 [FANCL] + 124260413 [FANCA] + 124288340 [UBE2T] + 124280111 [APITD1]/124274656 [APITD1]/124263220 [STRA13] + 124254311 [FAAP24] + 124287206 [HES1] group (124287206 [HES1], 124287238 [HES1], 124257143 [HES1], 124257153 [HES1], 124271322 [HES1], 124260394 [HES1], 124273044 [HES1], 124273045 [HES1], 124273046 [HES1], 124273078 [HES1], 124273079 [HES1], 124273080 [HES1], 124273348 [HES1], 124273349 [HES1]) + 124272765 [FANCE] + 124262908 [FANCF] ubiquitinates 124267281 [FANCI] and 124254114 [FANCD2].
124254114 [FANCD2] activates 124257334 [BRCA2] and 124255822 [FAN1].
124257334 [BRCA2] activates 124289893 [RAD51].
124255822 [FAN1] activates the complex of 124278173 [MLH1] + 124271984 [PMS2].
The complex of 124279848 [BLM] + 124269032 [RMI1] + 124275370 [RMI2] + 124278021 [TOP3]/124289410 [TOP3]/124268690 [TOP3] binds 124256052 [FANCM] and 124277642 [RFA1]/124285931 [RFA2]/124253485 [RPA3].
124271423 [BRIP1] binds 124257334 [BRCA2].
124271423 [BRIP1] activates the complex of 124278173 [MLH1] + 124271984 [PMS2].
124257334 [BRCA2] activates 124284734 [RAD51L2].

[Genes]
124270187: ATR-interacting protein-like isoform X1 [K10905]
124275664: LOW QUALITY PROTEIN: serine/threonine-protein kinase ATR-like [K06640; EC 2.7.11.1]
124289838: LOW QUALITY PROTEIN: serine/threonine-protein kinase ATR-like [K06640; EC 2.7.11.1]
124256052: LOW QUALITY PROTEIN: Fanconi anemia group M protein-like [K10896]
124254311: Fanconi anemia core complex-associated protein 24-like isoform X1 [K10898]
124280111: centromere protein S-like [K11511]
124274656: centromere protein S-like isoform X1 [K11511]
124263220: centromere protein X-like isoform X1 [K15360]
124277700: LOW QUALITY PROTEIN: telomere length regulation protein TEL2 homolog [K11137]
124287206: transcription factor HES-1-B-like [K06054]
124287238: transcription factor HES-1-B-like [K06054]
124257143: transcription factor HES-4-A-like [K06054]
124257153: LOW QUALITY PROTEIN: transcription factor HES-1-A-like [K06054]
124271322: protein hairy-like [K06054]
124260394: transcription factor HES-1-like [K06054]
124273044: enhancer of split mbeta protein-like [K06054]
124273045: enhancer of split mgamma protein-like [K06054]
124273046: transcription factor HES-1-like [K06054]
124273078: enhancer of split mgamma protein-like isoform X1 [K06054]
124273079: transcription factor HES-7.1-B-like isoform X1 [K06054]
124273080: enhancer of split mgamma protein-like [K06054]
124273348: transcription factor HES-1-B-like [K06054]
124273349: transcription factor HES-1-B-like [K06054]
124260413: Fanconi anemia group A protein homolog [K10888]
124272765: uncharacterized protein LOC124272765 [K10892]
124262908: uncharacterized protein LOC124262908 isoform X1 [K10893]
124286775: uncharacterized protein LOC124286775 [K10606; EC 2.3.2.27]
124256170: E3 ubiquitin-protein ligase FANCL-like isoform X1 [K10606; EC 2.3.2.27]
124270734: LOW QUALITY PROTEIN: WD repeat-containing protein 48-like [K15361]
124278639: LOW QUALITY PROTEIN: ubiquitin carboxyl-terminal hydrolase 1-like [K11832; EC 3.4.19.12]
124288340: ubiquitin-conjugating enzyme E2 T-like [K13960; EC 2.3.2.23]
124267281: LOW QUALITY PROTEIN: Fanconi anemia group I protein-like [K10895]
124254114: LOW QUALITY PROTEIN: Fanconi anemia group D2 protein-like [K10891]
124257334: LOW QUALITY PROTEIN: uncharacterized protein LOC124257334 [K08775]
124284734: DNA repair protein RAD51 homolog 3-like [K10870]
124289893: DNA repair protein RAD51 homolog 1 [K04482]
124271423: Fanconi anemia group J protein homolog [K15362; EC 5.6.2.3]
124255822: fanconi-associated nuclease 1-like [K15363; EC 3.1.21.-, 3.1.4.1]
124278173: DNA mismatch repair protein Mlh1-like [K08734]
124271984: mismatch repair endonuclease PMS2-like [K10858]
124260899: LOW QUALITY PROTEIN: DNA repair protein REV1-like [K03515; EC 2.7.7.-]
124288270: LOW QUALITY PROTEIN: uncharacterized protein LOC124288270 [K02350; EC 2.7.7.7]
124253398: DNA polymerase eta-like [K03509; EC 2.7.7.7]
124253412: DNA polymerase eta-like [K03509; EC 2.7.7.7]
124255465: DNA polymerase iota-like isoform X1 [K03510; EC 2.7.7.7]
124256511: DNA polymerase kappa-like [K03511; EC 2.7.7.7]
124259240: DNA polymerase nu-like isoform X1 [K16618; EC 2.7.7.7]
124269032: LOW QUALITY PROTEIN: recQ-mediated genome instability protein 1-like [K10990]
124275370: recQ-mediated genome instability protein 2-like [K15365]
124278021: DNA topoisomerase 3-alpha-like [K03165; EC 5.6.2.1]
124289410: LOW QUALITY PROTEIN: DNA topoisomerase 3-alpha-like [K03165; EC 5.6.2.1]
124268690: DNA topoisomerase 3-beta-1-like [K03165; EC 5.6.2.1]
124279848: Bloom syndrome protein homolog [K10901; EC 5.6.2.4]
124277642: LOW QUALITY PROTEIN: replication protein A 70 kDa DNA-binding subunit-like [K07466]
124285931: LOW QUALITY PROTEIN: replication protein A 32 kDa subunit-like [K10739]
124253485: replication protein A 14 kDa subunit-like [K10740]
124255262: crossover junction endonuclease MUS81-like [K08991; EC 3.1.22.-]
124260738: LOW QUALITY PROTEIN: DNA repair endonuclease XPF-like [K10848; EC 3.1.-.-]
124276243: DNA excision repair protein ERCC-1-like isoform X1 [K10849]
124264319: structure-specific endonuclease subunit slx1-like [K15078; EC 3.6.1.-]
124275255: uncharacterized protein LOC124275255 isoform X1 [K10484]
